Organism: Lotus japonicus
Source: MapMan bin assignment (PLAZA 5.0)

Biosynthesis (12):
Lj1g0002025, Lj1g0026641, Lj2g0027029, Lj3g0009465, Lj3g0010879, Lj3g0017147, Lj3g0020375, Lj3g0020685, Lj3g0021229, Lj3g0027898, Lj4g0004856, Lj4g0022819

Modification (2):
Lj4g0026628, Lj2g0017752

MapMan bin: Cell wall organisation > hemicellulose > arabinogalactan
Identifier: 21.2.5
Parent bin: Cell wall organisation > hemicellulose
Child terms with annotated genes: Cell wall organisation > hemicellulose > arabinogalactan > biosynthesis (12); Cell wall organisation > hemicellulose > arabinogalactan > modification (2)
